A KEGG organism pathway
Organism: Phyllostomus hastatus (greater spear-nosed bat) (Eukaryotes > Animals > Mammals > Chiroptera)
Projected from a reference pathway through KEGG orthologs, so not all of it need apply to this organism.

Genes:
POLE (123822562): DNA polymerase epsilon catalytic subunit A isoform X1 [K02324; EC 2.7.7.7]
POLE2 (123825235): DNA polymerase epsilon subunit 2 isoform X1 [K02325; EC 2.7.7.7]
POLE3 (123820258): DNA polymerase epsilon subunit 3 [K02326; EC 2.7.7.7]
123830258: DNA polymerase delta catalytic subunit isoform X1 [K02327; EC 2.7.7.7]
POLD2 (123812148): DNA polymerase delta subunit 2 [K02328]
POLB (123807739): DNA polymerase beta isoform X1 [K02330; EC 2.7.7.7, 4.2.99.-]
POLG (123809576): DNA polymerase gamma 1 [K02332; EC 2.7.7.7]
POLG2 (123817004): DNA polymerase gamma 2 [K02333]
POLD3 (123805650): DNA polymerase delta subunit 3 [K03504]
POLD4 (123829424): DNA polymerase delta subunit 4 [K03505]
POLE4 (123811736): DNA polymerase epsilon subunit 4 [K03506; EC 2.7.7.7]
POLL (123829094): DNA polymerase lambda [K03512; EC 2.7.7.7, 4.2.99.-]
MUTYH (123831616): adenine DNA glycosylase isoform X1 [K03575; EC 3.2.2.31]
UNG (123821680): uracil-DNA glycosylase [K03648; EC 3.2.2.27]
MPG (123825540): DNA-3-methyladenine glycosylase [K03652; EC 3.2.2.21]
OGG1 (123814399): N-glycosylase\/DNA lyase isoform X1 [K03660; EC 3.2.2.-, 4.2.99.18]
FEN1 (123829369): flap endonuclease 1 [K04799; EC 3.1.-.-]
PCNA (123815383): proliferating cell nuclear antigen [K04802]
123833042: LOW QUALITY PROTEIN: proliferating cell nuclear antigen-like [K04802]
PARG (123820861): poly(ADP-ribose) glycohydrolase [K07759; EC 3.2.1.143]
PNKP (123830190): bifunctional polynucleotide phosphatase\/kinase [K08073; EC 3.1.3.32, 2.7.1.78]
NEIL1 (123825179): endonuclease 8-like 1 isoform X1 [K10567; EC 3.2.2.-, 4.2.99.18]
NEIL2 (123813882): endonuclease 8-like 2 [K10568; EC 3.2.2.-, 4.2.99.18]
NEIL3 (123807650): endonuclease 8-like 3 isoform X1 [K10569; EC 3.2.2.-, 4.2.99.18]
LIG1 (123830255): DNA ligase 1 [K10747; EC 6.5.1.1, 6.5.1.6, 6.5.1.7]
RFC1 (123815771): replication factor C subunit 1 isoform X1 [K10754]
RFC2 (123806508): replication factor C subunit 2 isoform X1 [K10755]
RFC4 (123826957): replication factor C subunit 4 [K10755]
RFC3 (123818818): replication factor C subunit 3 [K10756]
RFC5 (123823154): replication factor C subunit 5 [K10756]
APEX1 (123808164): DNA-(apurinic or apyrimidinic site) endonuclease [K10771; EC 3.1.11.2]
NTHL1 (123807209): endonuclease III-like protein 1 [K10773; EC 3.2.2.-, 4.2.99.18]
LIG3 (123816644): DNA ligase 3 isoform X1 [K10776; EC 6.5.1.1]
PARP2 (123808343): poly [ADP-ribose] polymerase 2 [K10798, K28005; EC 2.4.2.-, 2.4.2.30]
PARP4 (123822662): protein mono-ADP-ribosyltransferase PARP4 [K10798; EC 2.4.2.-]
123830457: protein mono-ADP-ribosyltransferase PARP3-like isoform X1 [K10798; EC 2.4.2.-]
123830458: protein mono-ADP-ribosyltransferase PARP3-like [K10798; EC 2.4.2.-]
SMUG1 (123812424): single-strand selective monofunctional uracil DNA glycosylase [K10800; EC 3.2.2.-]
MBD4 (123814549): methyl-CpG-binding domain protein 4 [K10801; EC 3.2.2.-]
HMGB1 (123822706): high mobility group protein B1 [K10802]
XRCC1 (123823054): DNA repair protein XRCC1 [K10803]
TDP1 (123808942): tyrosyl-DNA phosphodiesterase 1 [K10862; EC 3.1.4.-]
APTX (123820200): aprataxin isoform X1 [K10863; EC 3.6.1.70, 3.6.1.71, 3.6.1.72]
ADPRS (123831823): poly(ADP-ribose) glycohydrolase ARH3 [K11687; EC 3.2.1.143]
TDG (123810624): G\/T mismatch-specific thymine DNA glycosylase isoform X1 [K20813; EC 3.2.2.29]
PARP1 (123804554): poly [ADP-ribose] polymerase 1 [K24070; EC 2.4.2.30]

Name of this pathway: Base excision repair - Phyllostomus hastatus (greater spear-nosed bat)
KEGG pathway phas03410
Class: Genetic Information Processing > Replication and repair
